Organism: Pikeienuella piscinae. Proteins placed by automatic annotation (unreviewed entries).

Other members. Genes: efp (G5B40_08530, A0A7L5C0X5)

Pathway: polypeptide chain elongation (protein biosynthesis) in Pikeienuella piscinae.
